Organism: Candidatus Pseudothioglobus singularis PS1. Proteins placed by automatic annotation (unreviewed entries).

Sub-pathway: glutathione from L-cysteine and L-glutamate
Step 1 of 2: glutamate--cysteine ligase (EC 6.3.2.2). Genes: gshA (W908_07830, A0A0M4LEF0)
  L-cysteine + L-glutamate + ATP = gamma-L-glutamyl-L-cysteine + ADP + phosphate + H(+) [RHEA:13285]
Step 2 of 2: glutathione synthase (EC 6.3.2.3). Genes: gshB (W908_08460, A0A0M4L5A9)
  gamma-L-glutamyl-L-cysteine + glycine + ATP = glutathione + ADP + phosphate + H(+) [RHEA:13557]

Pathway: glutathione biosynthesis (sulfur metabolism) in Candidatus Pseudothioglobus singularis PS1.
